Bacterial secretion system - Dehalogenimonas sp. WBC-2
KEGG pathway dew03070
Organism: Dehalogenimonas sp. WBC-2 (Prokaryotes > Bacteria > Chloroflexota > Dehalogenimonas)
Genes are placed on KEGG's reference pathway by orthology. The organism may not use every step.
Class: Environmental Information Processing > Membrane transport

Gram-negative bacteria secrete a wide range of proteins whose functions include biogenesis of organelles, such as pilli and flagella, nutrient acquisition, virulence, and efflux of drugs and other toxins. Six distinct secretion systems have been shown to mediate protein export through the inner and outer membranes of Gram-negative bacteria. These pathways are highly conserved throughout the Gram-negative bacterial species. In Gram-positive bacteria, secreted proteins are commonly translocated across the single membrane by the Sec pathway or the two-arginine (Tat) pathway.

Genes
  DGWBC_1499: secretion system protein [K02454; EC 7.4.2.8]
  secD (DGWBC_1654): protein-export membrane protein SecD [K03072]
  secF (DGWBC_1655): protein-export membrane protein SecF [K03074]
  secE (DGWBC_1256): preprotein translocase subunit SecE [K03073]
  secG (DGWBC_1648): preprotein translocase SecG [K03075]
  DGWBC_0501: preprotein translocase secY subunit [K03076]
  yajC (DGWBC_0370): preprotein translocase subunit YajC [K03210]
  yidC (DGWBC_0963): membrane protein translocase component YidC [K03217]
  DGWBC_0463: SecA ATPase RNA helicase [K03070; EC 7.4.2.8]
  tatA (DGWBC_1046): twin-arginine translocation protein TatA [K03116]
  tatB (DGWBC_1774): twin-arginine translocation protein TatB [K03116]
  DGWBC_1775: hypothetical protein [K03116]
  tatA (DGWBC_1776): twin-arginine translocation protein TatA [K03116]
  tatC (DGWBC_1773): twin-arginine translocation protein TatC [K03118]
